# Cadherin signaling - Manis javanica (Malayan pangolin)
KEGG pathway mjv04519
Organism: Manis javanica (Malayan pangolin) (Eukaryotes > Animals > Mammals > Pholidota)
Derived from the reference map by orthology, which does not show that the pathway is active here.

Interactions and regulation (reference wiring, genes placed by orthology):
  The complex of WASF1 + ABI2 + BRK1 + NCKAP1/NCKAP1L/108388052 [NCKAP1] + CYFIP1/CYFIP2 activates ARPC5 group (ARPC5, ARPC5L, ARPC4, ARPC3, ARPC1B, ARPC1A, ACTR3B, ACTR3, ACTR2, ARPC2).
  ARPC5 group activates ACTB/ACTG1.
  WNT16 group (WNT16, WNT4, WNT1, WNT2, WNT2B, WNT3, WNT3A, WNT5B, WNT5A, WNT6, WNT7A, WNT7B, WNT8B, WNT8A, WNT10B, WNT10A, WNT11, WNT9B, WNT9A) activates the complex of LRP6/LRP5 + FZD9 group (FZD9, FZD10, FZD2, FZD5, FZD8, FZD3, FZD7, FZD1, FZD4, FZD6, 108384294 [FZD1_7]).
  The complex of LRP6/LRP5 + FZD9 group activates DVL3 group (DVL3, DVL2, DVL1, 118973512 [DVL], 118974014 [DVL]).
  DVL3 group inhibits the complex of GSK3B + AXIN1/AXIN2 + APC2/APC.
  CDH2 group (CDH2, CDH3, CDH4, CDH5, CDH7, CDH8, CDH10, CDH11, CDH12, CDH13, CDH15, CDH16, CDH17, CDH20, CDH26, CDH22, CDH1, 108406260 [CDH23]) dissociates from CTNND1/CTNND2 and CTNNB1.
  CTNND1/CTNND2 activates VAV2/VAV3/VAV1.
  CTNND1/CTNND2 inhibits RHOA.
  VAV2/VAV3/VAV1 activates CDC42 and RAC1/RAC2.
  RHOA activates ROCK1/ROCK2.
  ROCK1/ROCK2 indirectly activates CHUK/IKBKB/IKBKG.
  CHUK/IKBKB/IKBKG phosphorylates NFKBIA.
  NFKBIA dissociates from the complex of NFKB1 + RELA.
  CTNNB1 indirectly activates CTNNB1.
  CTNNB1 dissociates from CTNNA3/CTNNA1.
  CTNNB1 activates the complex of LEF1 group (LEF1, TCF7, TCF7L2, TCF7L1) + EP300/CREBBP.
  CTNNA3/CTNNA1 inhibits CHUK/IKBKB/IKBKG.
  GSK3B inhibits CTNNB1 by phosphorylation.
  The complex of PCDHAC1 group (PCDHAC1, PCDHAC2, 108388297 [PCDHA], 108392114 [PCDHA], 108394051 [PCDHA], 108394052 [PCDHA], 108394053 [PCDHA], 118971984 [PCDHA], 118971985 [PCDHA], 118971986 [PCDHA], 118972033 [PCDHA]) + PCDHB2/108395096 [PCDHB]/108409134 [PCDHB] + 108392751 [PCDHGC]/118971948 [PCDHGB] inhibits PTK2B and PTK2.
  PTK2B inhibits RAC1/RAC2.
  PTK2B inhibits GSK3B by phosphorylation.
  RAC1/RAC2 activates WASF1.
  108392751 [PCDHGC] indirectly activates AXIN1/AXIN2.
  AXIN1/AXIN2 activates the complex of GSK3B + APC2/APC + CSNK1A1/108398542 [CSNK1A].
  108392751 [PCDHGC]/118971948 [PCDHGB] inhibits CTNNB1.
  PPP1R1B inhibits PPP1CA/PPP1CC/PPP1CB.
  CDH2 group binds CTNNB1, JUP and CTNND1/CTNND2.
  CDH2 group activates EGFR/ERBB2/108406292 [EGFR], FGFR1, MET, FLT4/KDR, IGF1R and PDGFRA/PDGFRB.
  CTNND1/CTNND2 activates ARHGAP35/118969433 [ARHGAP35].
  ARHGAP35/118969433 [ARHGAP35] inhibits RHOA.
  JUP binds CTNNA3/CTNNA1.
  CTNNA3/CTNNA1 binds LIMD1/AJUBA/WTIP, ACTB/ACTG1 and FMN1 group (FMN1, AFDN, LIMA1, TJP1, VCL, ACTN1, ACTN4).
  CTNNA3/CTNNA1 activates the complex of WWC1 + NF2.
  LIMD1/AJUBA/WTIP indirectly activates the complex of TEAD2/TEAD3/TEAD1 + YAP1/WWTR1.
  LIMD1/AJUBA/WTIP inhibits the complex of LATS2/LATS1 + MOB1B/MOB1A.
  The complex of LATS2/LATS1 + MOB1B/MOB1A inhibits the complex of TEAD2/TEAD3/TEAD1 + YAP1/WWTR1 by phosphorylation.
  FMN1 group binds ACTB/ACTG1.
  CTNNB1 binds CTNNA3/CTNNA1.
  WWC1 activates the complex of LATS2/LATS1 + MOB1B/MOB1A.
  NF2 activates the complex of SAV1 + STK3.
  The complex of SAV1 + STK3 activates LATS2/LATS1 by phosphorylation.
  PCDH20 group (PCDH20, PCDH11X, PCDH7, PCDH9, PCDH1) inhibits PPP1CA/PPP1CC/PPP1CB and CTNNB1.
  PCDH19/118966997 [PCDH12_17_18] indirectly activates the complex of GSK3B + APC2/APC + CSNK1A1/108398542 [CSNK1A].
  118966997 [PCDH12_17_18] activates TAOK3/TAOK2/TAOK1.
  118966997 [PCDH12_17_18] binds CDH2/CDH11.
  TAOK3/TAOK2/TAOK1 activates MAP2K3 by phosphorylation.
  MAP2K3 activates MAPK13 group (MAPK13, MAPK14, MAPK12, MAPK11) by phosphorylation.
  MAPK13 group activates the complex of CDH2 + 118966997 [PCDH12_17_18] + TAOK3/TAOK2/TAOK1.
  EGFR/ERBB2/108406292 [EGFR] indirectly activates RRAS2 group (RRAS2, MRAS, HRAS, KRAS, NRAS, RRAS, 118967667 [HRAS], 140842982 [HRAS], 140843067 [HRAS]).
  RRAS2 group activates RAF1.
  RAF1 activates MAP2K1/MAP2K2 by phosphorylation.
  MAP2K1/MAP2K2 activates MAPK3/MAPK1 by phosphorylation.
  118966997 [PCDH12_17_18] binds CDH2 and the complex of WASF1 + ABI2 + BRK1 + NCKAP1/NCKAP1L/108388052 [NCKAP1] + CYFIP1/CYFIP2.
  The complex of WASF1 + ABI2 + BRK1 + NCKAP1/NCKAP1L/108388052 [NCKAP1] + CYFIP1/CYFIP2 activates ARPC5 group.
  ACTB/ACTG1 indirectly activates CDH2 and GABRR1 group (GABRR1, GABRR2, GABRA4, GABRA2, GABRA3, GABRA5, GABRA6, GABRA1, GABRB1, GABRB3, GABRB2, GABRD, GABRE, GABRG2, GABRG3, GABRG1, GABRP, GABRQ).
  PCDH19/118966997 [PCDH12_17_18] binds GABRR1 group and the complex of WASF1 + ABI2 + BRK1 + NCKAP1/NCKAP1L/108388052 [NCKAP1] + CYFIP1/CYFIP2.
  DSG1 binds ERBIN.
  ERBIN inhibits SHOC2.
  SHOC2 activates RRAS2 group.
  DSG3 binds PKP1.
  PKP1 inhibits the complex of YWHAZ group (YWHAZ, YWHAB, YWHAQ, YWHAE, YWHAG, YWHAH, 118967462 [YWHAG_H]) + YAP1/WWTR1.
  PKP2 indirectly activates YAP1/WWTR1.
  108406260 [CDH23] binds USH1C/USH1G.
  USH1C/USH1G binds MYO1A group (MYO1A, MYO1D, MYO1C, MYO1E, MYO1H, MYO1F, MYO1B, MYO1G, MYO7A).
  WNT16 group activates the complex of LRP6/LRP5 + FZD9 group.
  The complex of LRP6/LRP5 + FZD9 group indirectly activates CTNNB1.
  CTNNB1 activates the complex of LEF1 group + EP300/CREBBP.
  The complex of DSG4 group (DSG4, DSG1, DSG2, DSG3) + DSC1/DSC2/DSC3 binds the complex of PKP3/PKP1/PKP2 + DSP + JUP.
  The complex of DSG4 group + DSC1/DSC2/DSC3 indirectly activates GJA1 and SCN3B group (SCN3B, SCN1B, SCN2B, SCN4B, SCN5A).
  The complex of PKP3/PKP1/PKP2 + DSP + JUP binds KRT35 group (KRT35, KRT32, KRT15, KRT36, KRT19, KRT13, KRT17, KRT14, KRT16, KRT18, KRT10, KRT24, KRT25, KRT39, KRT23, KRT20, KRT40, KRT12, KRT6A, KRT83, KRT7, KRT80, KRT82, KRT84, KRT3, KRT71, KRT79, KRT1, KRT5, KRT2, KRT8, KRT78, KRT4, DES, VIM, 108393321 [KRT1], 108393322 [KRT1], 108393327 [KRT1], 108399571 [KRT1], 108408086 [KRT1], 108408908 [KRT1], 108408910 [KRT1], 118969741 [KRT1], 118972641 [KRT1], 108389287 [KRT2], 108392820 [KRT2], 108392822 [KRT2], 108392823 [KRT2], 108401981 [KRT2], 108401983 [KRT2], 108401986 [KRT2], 108402970 [KRT2], 108402974 [KRT2]).
  JUP inhibits CTNNB1.
  DCHS1/DCHS2 binds FAT4.
  FAT4 binds AMOTL1/AMOTL2, the complex of MPDZ + PALS1 and ATN1/RERE.
  CELSR3/CELSR2/CELSR1 binds the complex of CELSR3/CELSR2/CELSR1 + VANGL1/VANGL2.
  FAT2/FAT3/FAT1 binds ATN1/RERE, ABI2 group (ABI2, NCKAP1, NCKAP1L, CYFIP1, CYFIP2, BRK1, WASF1, 108388052 [NCKAP1]) and EVL/ENAH/VASP.
  VANGL1/VANGL2 activates PRICKLE2/PRICKLE3/PRICKLE1.
  WNT5B/WNT5A/WNT11 activates the complex of CELSR3/CELSR2/CELSR1 + FZD9 group.
  The complex of CELSR3/CELSR2/CELSR1 + FZD9 group activates the complex of DVL3 group + ANKRD6.
  The complex of DVL3 group + ANKRD6 activates DAAM2/DAAM1.
  The complex of DVL3 group + ANKRD6 indirectly activates RAC1/RAC2.
  DAAM2/DAAM1 dissociates from RHOA.
  RHOA indirectly activates MAPK8/MAPK10/MAPK9.
  RAC1/RAC2 indirectly activates MAPK8/MAPK10/MAPK9.

Genes:
  WNT2 (108393959): protein Wnt-2 [K00182]
  WNT2B (108398947): protein Wnt-2b isoform X2 [K00182]
  WNT3 (108388938): proto-oncogene Wnt-3 isoform X1 [K00312]
  WNT3A (108398816): protein Wnt-3a [K00312]
  WNT4 (108391532): protein Wnt-4 isoform X1 [K00408]
  WNT5B (108397016): protein Wnt-5b isoform X3 [K00444]
  WNT5A (108403168): protein Wnt-5a isoform X1 [K00444]
  WNT6 (108390505): protein Wnt-6 [K00445]
  WNT7A (108404182): protein Wnt-7a isoform X2 [K00572]
  WNT7B (108406731): protein Wnt-7b isoform X1 [K00572]
  WNT8B (108409584): protein Wnt-8b [K00714]
  WNT8A (108410319): protein Wnt-8a [K00714]
  WNT9B (108388856): protein Wnt-9b [K01064]
  WNT9A (108398815): protein Wnt-9a isoform X1 [K01064]
  WNT10B (108383428): protein Wnt-10b [K01357]
  WNT10A (108390506): protein Wnt-10a isoform X1 [K01357]
  WNT11 (108405770): protein Wnt-11 [K01384]
  WNT16 (108406833): protein Wnt-16 [K01558]
  APC2 (108404758): adenomatous polyposis coli protein 2 isoform X1 [K02085]
  APC (108408639): adenomatous polyposis coli protein isoform X11 [K02085]
  CTNNB1 (108387548): catenin beta-1 [K02105]
  AXIN1 (108408106): axin-1 isoform X2 [K02157]
  FZD2 (108403667): frizzled-2 [K02235]
  FZD3 (108406043): frizzled-3 isoform X1 [K02329]
  DVL3 (108395276): segment polarity protein dishevelled homolog DVL-3 isoform X1 [K02353]
  DVL2 (108401217): segment polarity protein dishevelled homolog DVL-2 isoform X1 [K02353]
  DVL1 (108408942): segment polarity protein dishevelled homolog DVL-1 isoform X1 [K02353]
  118973512: segment polarity protein dishevelled [K02353]
  118974014: segment polarity protein dishevelled [K02353]
  FZD4 (108395112): frizzled-4 [K02354]
  FZD5 (108395847): frizzled-5 [K02375]
  FZD8 (108397709): frizzled-8 [K02375]
  FZD6 (108386613): frizzled-6 isoform X2 [K02376]
  108384294: frizzled 1/7 [K02432]
  FZD7 (108386027): frizzled-7 [K02432]
  FZD1 (118972654): frizzled-1 [K02432]
  NFKB1 (108391706): nuclear factor NF-kappa-B p105 subunit [K02580]
  TCF7 (108406081): transcription factor 7 isoform X1 [K02620]
  HRAS (108408627): GTPase HRas isoform X1 [K02833]
  118967667: GTPase HRas-like isoform X1 [K02833]
  140842982: GTPase HRas [K02833]
  140843067: GTPase HRas [K02833]
  FZD9 (108397276): frizzled-9 [K02842]
  FZD10 (108399714): frizzled-10 [K02842]
  LRP6 (108392097): low-density lipoprotein receptor-related protein 6 [K03068]
  LRP5 (108403486): low-density lipoprotein receptor-related protein 5 [K03068]
  GSK3B (108389003): glycogen synthase kinase-3 beta isoform X1 [K03083; EC 2.7.11.26]
  WNT1 (108383443): proto-oncogene Wnt-1 [K03209]
  EGFR (108397962): epidermal growth factor receptor isoform X6 [K04361; EC 2.7.10.1]
  108406292: epidermal growth factor receptor [K04361; EC 2.7.10.1]
  FGFR1 (108403050): fibroblast growth factor receptor 1 isoform X1 [K04362; EC 2.7.10.1]
  PDGFRA (108385741): platelet-derived growth factor receptor alpha [K04363; EC 2.7.10.1]
  RAF1 (108394341): RAF proto-oncogene serine/threonine-protein kinase isoform X1 [K04366; EC 2.7.11.1]
  MAP2K1 (108392139): dual specificity mitogen-activated protein kinase kinase 1 isoform X1 [K04368; EC 2.7.12.2]
  MAP2K2 (108385046): dual specificity mitogen-activated protein kinase kinase 2 isoform X3 [K04369; EC 2.7.12.2]
  MAPK3 (108398454): mitogen-activated protein kinase 3 [K04371; EC 2.7.11.24]
  MAPK1 (108400663): mitogen-activated protein kinase 1 isoform X1 [K04371; EC 2.7.11.24]
  AXIN2 (108392410): axin-2 isoform X1 [K04385]
  RAC1 (108407595): ras-related C3 botulinum toxin substrate 1 isoform X1 [K04392]
  CDC42 (108391531): cell division control protein 42 homolog isoform X1 [K04393]
  STK3 (108401845): serine/threonine-protein kinase 3 isoform X1 [K04412]
  TAOK3 (108395202): serine/threonine-protein kinase TAO3 [K04429; EC 2.7.11.1]
  TAOK2 (108398461): serine/threonine-protein kinase TAO2 [K04429; EC 2.7.11.1]
  TAOK1 (108408790): serine/threonine-protein kinase TAO1 isoform X1 [K04429; EC 2.7.11.1]
  MAP2K3 (108392844): dual specificity mitogen-activated protein kinase kinase 3 isoform X2 [K04432; EC 2.7.12.2]
  MAPK8 (108384893): mitogen-activated protein kinase 8 isoform X1 [K04440; EC 2.7.11.24]
  MAPK10 (108385635): mitogen-activated protein kinase 10 isoform X4 [K04440; EC 2.7.11.24]
  MAPK9 (108396943): mitogen-activated protein kinase 9 isoform X1 [K04440; EC 2.7.11.24]
  MAPK13 (108394635): mitogen-activated protein kinase 13 isoform X1 [K04441; EC 2.7.11.24]
  MAPK14 (108394636): mitogen-activated protein kinase 14 isoform X1 [K04441; EC 2.7.11.24]
  MAPK12 (108395598): mitogen-activated protein kinase 12 isoform X9 [K04441; EC 2.7.11.24]
  MAPK11 (108395610): mitogen-activated protein kinase 11 isoform X1 [K04441; EC 2.7.11.24]
  CHUK (108409586): inhibitor of nuclear factor kappa-B kinase subunit alpha isoform X1 [K04467; EC 2.7.11.10]
  TCF7L1 (108405898): transcription factor 7-like 1 [K04490]
  TCF7L2 (108408173): transcription factor 7-like 2 isoform X10 [K04491]
  LEF1 (108405595): lymphoid enhancer-binding factor 1 isoform X1 [K04492]
  EP300 (108394315): histone acetyltransferase p300 isoform X1 [K04498; EC 2.3.1.48]
  CREBBP (108395362): CREB-binding protein isoform X1 [K04498; EC 2.3.1.48]
  PSEN1 (108395378): presenilin-1 [K04505; EC 3.4.23.-]
  VANGL1 (108391036): vang-like protein 1 [K04510]
  VANGL2 (108402950): vang-like protein 2 [K04510]
  PRICKLE2 (108400874): prickle-like protein 2 isoform X1 [K04511]
  PRICKLE3 (108404210): prickle planar cell polarity protein 3 isoform X1 [K04511]
  PRICKLE1 (108405124): prickle-like protein 1 [K04511]
  DAAM2 (108396805): disheveled-associated activator of morphogenesis 2 [K04512]
  DAAM1 (108404667): disheveled-associated activator of morphogenesis 1 isoform X1 [K04512]
  RHOA (108383250): transforming protein RhoA [K04513]
  ROCK1 (108391302): rho-associated protein kinase 1 isoform X3 [K04514; EC 2.7.11.39]
  PSEN2 (108396215): presenilin-2 isoform X1 [K04522; EC 3.4.23.-]
  CELSR1 (108406721): cadherin EGF LAG seven-pass G-type receptor 1 [K04600]
  CELSR2 (108395569): cadherin EGF LAG seven-pass G-type receptor 2 [K04601]
  CELSR3 (108409255): cadherin EGF LAG seven-pass G-type receptor 3 [K04602]
  NFKBIA (108402523): NF-kappa-B inhibitor alpha [K04734]
  RELA (108397005): transcription factor p65 isoform X1 [K04735]
  SCN5A (108386093): voltage-gated sodium channel type V alpha [K04838]
  SCN1B (108398964): voltage-gated sodium channel type I beta [K04845]
  SCN2B (108385029): voltage-gated sodium channel type II beta [K04846]
  SCN3B (108397637): voltage-gated sodium channel type III beta [K04847]
  SCN4B (108385020): voltage-gated sodium channel type IV beta [K04848]
  ERBB2 (108390012): receptor tyrosine-protein kinase erbB-2 isoform X1 [K05083; EC 2.7.10.1]
  IGF1R (108403280): insulin-like growth factor 1 receptor isoform X1 [K05087; EC 2.7.10.1]
  PDGFRB (108385397): platelet-derived growth factor receptor beta isoform X1 [K05089; EC 2.7.10.1]
  FLT4 (108408755): vascular endothelial growth factor receptor 3 isoform X1 [K05097; EC 2.7.10.1]
  KDR (108400781): vascular endothelial growth factor receptor 2 isoform X6 [K05098; EC 2.7.10.1]
  MET (108399322): hepatocyte growth factor receptor isoform X1 [K05099; EC 2.7.10.1]
  RYK (108400758): tyrosine-protein kinase RYK isoform X1 [K05128; EC 2.7.10.1]
  GABRA4 (108391397): gamma-aminobutyric acid receptor subunit alpha-4 isoform X1 [K05175]
  GABRA2 (108399481): gamma-aminobutyric acid receptor subunit alpha-2 isoform X1 [K05175]
  GABRA3 (108401439): gamma-aminobutyric acid receptor subunit alpha-3 isoform X1 [K05175]
  GABRA5 (108405392): gamma-aminobutyric acid receptor subunit alpha-5 isoform X1 [K05175]
  GABRA6 (108408365): gamma-aminobutyric acid receptor subunit alpha-6 isoform X1 [K05175]
  GABRA1 (108408367): gamma-aminobutyric acid receptor subunit alpha-1 [K05175]
  GABRB1 (108392047): gamma-aminobutyric acid receptor subunit beta-1 [K05181]
  GABRB3 (108406171): gamma-aminobutyric acid receptor subunit beta-3 isoform X1 [K05181]
  GABRB2 (108408364): gamma-aminobutyric acid receptor subunit beta-2 isoform X1 [K05181]
  GABRD (108390080): gamma-aminobutyric acid receptor subunit delta isoform X1 [K05184]
  GABRE (108385508): gamma-aminobutyric acid receptor subunit epsilon isoform X1 [K05185]
  GABRG2 (108384302): gamma-aminobutyric acid receptor subunit gamma-2 isoform X1 [K05186]
  GABRG3 (108402109): gamma-aminobutyric acid receptor subunit gamma-3 isoform X1 [K05186]
  GABRG1 (108402951): gamma-aminobutyric acid receptor subunit gamma-1 isoform X1 [K05186]
  GABRP (108403475): gamma-aminobutyric acid receptor subunit pi [K05189]
  GABRR1 (108384738): gamma-aminobutyric acid receptor subunit rho-1 [K05190]
  GABRR2 (108400356): gamma-aminobutyric acid receptor subunit rho-2 isoform X1 [K05190]
  GABRQ (108387559): gamma-aminobutyric acid receptor subunit theta [K05192]
  ATN1 (108384834): atrophin-1 (dentatorubral-pallidoluysian atrophy protein) [K05626]
  RERE (108387212): arginine-glutamic acid dipeptide repeats protein [K05628]
  CDH1 (108404941): cadherin-1 isoform X1 [K05689]
  CTNND1 (108402308): catenin delta-1 isoform X5 [K05690]
  CTNNA3 (108385661): catenin alpha-3 isoform X1 [K05691]
  CTNNA1 (108405115): catenin alpha-1 [K05691]
  ACTB (108399416): actin, cytoplasmic 1 [K05692]
  ACTG1 (108409874): actin, cytoplasmic 2 [K05692]
  ACTN1 (108391826): alpha-actinin-1 isoform X3 [K05699]
  ACTN4 (108399501): alpha-actinin-4 isoform X8 [K05699]
  VCL (108398761): vinculin isoform X1 [K05700]
  TJP1 (108390850): tight junction protein 1 isoform X1 [K05701]
  AFDN (108386819): afadin isoform X1 [K05702]
  PTK2 (108394624): focal adhesion kinase 1 isoform X1 [K05725; EC 2.7.10.2]
  VAV2 (108388194): guanine nucleotide exchange factor VAV2 isoform X1 [K05730]
  VAV3 (108394631): guanine nucleotide exchange factor VAV3 isoform X2 [K05730]
  VAV1 (108401794): proto-oncogene vav isoform X1 [K05730]
  ARHGAP35 (108398868): rho GTPase-activating protein 35 [K05732]
  118969433: rho GTPase-activating protein 35-like [K05732]
  ENAH (108403502): protein enabled homolog isoform X6 [K05746]
  CYFIP1 (108397055): cytoplasmic FMR1-interacting protein 1 [K05749]
  CYFIP2 (108407726): cytoplasmic FMR1-interacting protein 2 isoform X1 [K05749]
  NCKAP1 (108385968): nck-associated protein 1 isoform X1 [K05750]
  108388052: NCK-associated protein 1 [K05750]
  NCKAP1L (108408533): nck-associated protein 1-like isoform X1 [K05750]
  ABI2 (108403789): abl interactor 2 isoform X1 [K05751]
  BRK1 (108408141): protein BRICK1 [K05752]
  WASF1 (108401289): actin-binding protein WASF1 isoform X1 [K05753]
  ARPC5 (108394254): actin-related protein 2/3 complex subunit 5 [K05754]
  ARPC5L (108394598): actin-related protein 2/3 complex subunit 5-like protein [K05754]
  ARPC4 (108407971): actin-related protein 2/3 complex subunit 4 [K05755]
  ARPC3 (108400555): actin-related protein 2/3 complex subunit 3 [K05756]
  ARPC1B (108403141): actin-related protein 2/3 complex subunit 1B [K05757]
  ARPC1A (108403142): actin-related protein 2/3 complex subunit 1A isoform X2 [K05757]
  ARPC2 (108387363): actin-related protein 2/3 complex subunit 2 isoform X1 [K05758]
  PTK2B (108394326): protein-tyrosine kinase 2-beta isoform X1 [K05871; EC 2.7.10.2]
  PALS1 (108401154): protein PALS1 isoform X1 [K06091]
  MPDZ (108408687): multiple PDZ domain protein isoform X1 [K06095]
  AMOTL1 (108393670): angiomotin-like protein 1 isoform X4 [K06104]
  AMOTL2 (108407529): angiomotin-like protein 2 isoform X1 [K06104]
  PSENEN (108401523): gamma-secretase subunit PEN-2 [K06170]
  NCSTN (108402984): nicastrin [K06171]
  APH1A (108397545): gamma-secretase subunit APH-1A isoform X2 [K06172]
  APH1B (108400591): gamma-secretase subunit APH-1 [K06172]
  PPP1CA (108393155): serine/threonine-protein phosphatase PP1-alpha catalytic subunit [K06269; EC 3.1.3.16]
  PPP1CC (108400557): serine/threonine-protein phosphatase PP1-gamma catalytic subunit isoform X1 [K06269; EC 3.1.3.16]
  PPP1CB (108407321): serine/threonine-protein phosphatase PP1-beta catalytic subunit [K06269; EC 3.1.3.16]
  VASP (108392084): vasodilator-stimulated phosphoprotein isoform X1 [K06274]
  CDH5 (108390309): cadherin-5 [K06533]
  YWHAE (108394547): 14-3-3 protein epsilon isoform X1 [K06630]
  MOB1B (108394230): MOB kinase activator 1 [K06685]
  MOB1A (108402266): MOB kinase activator 1 [K06685]
  ADAM10 (108393396): disintegrin and metalloproteinase domain-containing protein 10 isoform X1 [K06704; EC 3.4.24.81]
  CDH2 (108383880): cadherin-2 [K06736]
  CDH3 (108394676): cadherin-3 isoform X1 [K06796]
  CDH4 (108396694): cadherin-4 [K06797]
  CDH7 (108393295): cadherin 7, type 2 [K06799]
  CDH8 (108399025): cadherin 8, type 2 [K06800]
  CDH10 (108404220): cadherin 10, type 2, T2-cadherin [K06802]
  CDH11 (108394722): cadherin 11, type 2, OB-cadherin [K06803]
  CDH12 (108390209): cadherin 12, type 2, N-cadherin 2 [K06804]
  CDH20 (108390660): cadherin 20, type 2 [K06807]
  CDH13 (108390920): cadherin-13 [K06808]
  CDH15 (108398347): cadherin-15 isoform X1 [K06809]
  CDH16 (108390335): cadherin 16, KSP-cadherin [K06810]
  CDH17 (108390179): cadherin 17, LI cadherin [K06811]
  CDH22 (108392898): cadherin 22 [K06812]
  108406260: cadherin 23 [K06813]
  IKBKB (108399795): inhibitor of nuclear factor kappa-B kinase subunit beta isoform X1 [K07209; EC 2.7.11.10]
  IKBKG (108400819): NF-kappa-B essential modulator isoform X1 [K07210]
  GJA1 (108384223): gap junction alpha-1 protein [K07372]
  DSG1 (108398015): desmoglein 1 [K07596]
  DSG2 (108398011): desmoglein 2 [K07597]
  DSG3 (108398016): desmoglein 3 [K07598]
  DSG4 (108398013): desmoglein 4 [K07599]
  DSC1 (108394871): desmocollin 1 [K07600]
  DSC2 (108394870): desmocollin-2 isoform X1 [K07601]
  DSC3 (108394869): desmocollin 3 [K07602]
  KRT35 (108393319): keratin, type I cuticular Ha5 [K07604]
  KRT32 (108393320): keratin, type I cuticular Ha2 [K07604]
  108393321: LOW QUALITY PROTEIN: keratin, type I cuticular Ha8-like [K07604]
  108393322: keratin, type I cuticular Ha4-like [K07604]
  KRT15 (108393323): keratin, type I cytoskeletal 15-like isoform X1 [K07604]
  KRT36 (108393324): keratin, type I cuticular Ha6 isoform X1 [K07604]
  KRT19 (108393325): keratin, type I cytoskeletal 19 [K07604]
  KRT13 (108393326): keratin, type I cytoskeletal 13-like [K07604]
  108393327: keratin, type I cuticular Ha1-like [K07604]
  KRT17 (108399570): keratin, type I cytoskeletal 17 [K07604]
  108399571: keratin, type I cytoskeletal 42 [K07604]
  KRT14 (108399574): keratin, type I cytoskeletal 14 [K07604]
  KRT16 (108399575): keratin, type I cytoskeletal 16 [K07604]
  KRT18 (108402965): keratin, type I cytoskeletal 18 [K07604]
  108408086: keratin, type I cuticular Ha1-like isoform X1 [K07604]
  KRT10 (108408907): keratin, type I cytoskeletal 10 isoform X1 [K07604]
  108408908: LOW QUALITY PROTEIN: keratin, type I cytoskeletal 28-like [K07604]
  108408910: keratin, type I cytoskeletal 27 [K07604]
  KRT24 (108408911): keratin, type I cytoskeletal 24 isoform X1 [K07604]
  KRT25 (108408912): keratin, type I cytoskeletal 25 [K07604]
  KRT39 (108408913): keratin, type I cytoskeletal 39 [K07604]
  KRT23 (108408914): keratin, type I cytoskeletal 23 isoform X2 [K07604]
  KRT20 (108408915): keratin, type I cytoskeletal 20 [K07604]
  KRT40 (108408918): keratin, type I cytoskeletal 40 [K07604]
  KRT12 (108408919): keratin, type I cytoskeletal 12 [K07604]
  118969741: type I keratin, acidic [K07604]
  118972641: keratin, type I cuticular Ha1 [K07604]
  KRT6A (108389130): keratin, type II cytoskeletal 6A [K07605]
  108389287: keratin, type II microfibrillar, component 7C-like [K07605]
  108392820: keratin, type II cuticular Hb1 [K07605]
  KRT83 (108392821): keratin, type II microfibrillar, component 7C [K07605]
  108392822: LOW QUALITY PROTEIN: keratin, type II cuticular Hb5-like [K07605]
  108392823: keratin, type II cuticular Hb6 [K07605]
  KRT7 (108398271): keratin, type II cytoskeletal 7 isoform X1 [K07605]
  KRT80 (108398272): keratin, type II cytoskeletal 80 [K07605]
  108401981: LOW QUALITY PROTEIN: keratin, type II cytoskeletal 75-like [K07605]
  108401983: keratin, type II cytoskeletal 5-like [K07605]
  KRT82 (108401984): keratin, type II cuticular Hb2 [K07605]
  KRT84 (108401985): keratin, type II cuticular Hb4 [K07605]
  108401986: keratin, type II cuticular Hb5 [K07605]
  108402970: keratin, type II cytoskeletal 3-like [K07605]
  KRT3 (108402972): keratin, type II cytoskeletal 3 [K07605]
  KRT71 (108402973): keratin, type II cytoskeletal 71 isoform X1 [K07605]
  108402974: keratin, type II cytoskeletal 2 oral-like [K07605]
  KRT79 (108402975): keratin, type II cytoskeletal 79 [K07605]
  KRT1 (108402979): keratin, type II cytoskeletal 1 [K07605]
  KRT5 (108402986): keratin, type II cytoskeletal 5 [K07605]
  KRT2 (108402989): keratin, type II cytoskeletal 2 epidermal-like isoform X1 [K07605]
  KRT8 (108402992): keratin, type II cytoskeletal 8 [K07605]
  KRT78 (108402993): keratin, type II cytoskeletal 78 isoform X1 [K07605]
  KRT4 (108402994): keratin, type II cytoskeletal 4 [K07605]
  VIM (108402616): vimentin [K07606]
  DES (108396108): desmin [K07610]
  KRAS (108395842): GTPase KRas isoform X1 [K07827]
  NRAS (108398047): GTPase NRas [K07828]
  RRAS (108400295): ras-related protein R-Ras isoform X2 [K07829]
  RRAS2 (108393784): ras-related protein R-Ras2 [K07830]
  MRAS (108406677): ras-related protein M-Ras isoform X1 [K07831]
  RAC2 (108392664): ras-related C3 botulinum toxin substrate 2 isoform X1 [K07860]
  LATS2 (108399909): serine/threonine-protein kinase LATS2 [K08791; EC 2.7.11.1]
  LATS1 (108405217): serine/threonine-protein kinase LATS1 [K08791; EC 2.7.11.1]
  CSNK1A1 (108394798): casein kinase I isoform X1 [K08957; EC 2.7.11.1]
  108398542: LOW QUALITY PROTEIN: casein kinase I-like [K08957; EC 2.7.11.1]
  TEAD2 (108400308): transcriptional enhancer factor [K09448]
  TEAD3 (108402309): transcriptional enhancer factor [K09448]
  TEAD1 (108407631): transcriptional enhancer factor [K09448]
  JUP (108399576): junction plakoglobin [K10056]
  MYO1A (108385825): unconventional myosin-Ia [K10356]
  MYO1D (108386095): unconventional myosin-Id [K10356]
  MYO1C (108394544): unconventional myosin-Ic isoform X1 [K10356]
  MYO1E (108398660): unconventional myosin-Ie isoform X1 [K10356]
  MYO1H (108399883): LOW QUALITY PROTEIN: unconventional myosin-Ih [K10356]
  MYO1F (108401787): unconventional myosin-If isoform X1 [K10356]
  MYO1B (108405448): unconventional myosin-Ib isoform X1 [K10356]
  MYO1G (108406294): unconventional myosin-Ig isoform X1 [K10356]
  MYO7A (108390819): unconventional myosin-VIIa isoform X1 [K10359]
  FMN1 (108394377): formin 1 [K10367]
  DSP (108395625): desmoplakin isoform X1 [K10381]
  PKP1 (108405423): plakophilin 1 [K10387]
  PKP2 (108398062): plakophilin 2 [K12642]
  ERBIN (108399458): erbb2-interacting protein [K12796]
  PPP1R1B (108390007): protein phosphatase 1 regulatory subunit 1B isoform X1 [K15494]
  YWHAZ (108390866): 14-3-3 protein zeta/delta [K16197]
  YWHAB (108398257): 14-3-3 protein beta/alpha [K16197]
  YWHAQ (108398654): 14-3-3 protein theta [K16197]
  YWHAG (108393303): 14-3-3 protein gamma [K16198]
  YWHAH (108394467): 14-3-3 protein eta isoform X1 [K16198]
  118967462: 14-3-3 protein eta-like [K16198]
  108388297: protocadherin alpha-5-like [K16493]
  108392114: protocadherin alpha-1-like [K16493]
  108394051: protocadherin alpha-3-like [K16493]
  108394052: LOW QUALITY PROTEIN: protocadherin alpha-12-like [K16493]
  108394053: LOW QUALITY PROTEIN: protocadherin alpha-13-like [K16493]
  PCDHAC1 (108394054): LOW QUALITY PROTEIN: protocadherin alpha-C1 [K16493]
  PCDHAC2 (108394055): protocadherin alpha-C2 [K16493]
  118971984: protocadherin alpha-5-like [K16493]
  118971985: LOW QUALITY PROTEIN: protocadherin alpha-6-like [K16493]
  118971986: LOW QUALITY PROTEIN: protocadherin alpha-8-like [K16493]
  118972033: protocadherin alpha-2-like [K16493]
  108395096: protocadherin beta-4-like isoform X2 [K16494]
  108409134: protocadherin beta-18-like [K16494]
  PCDHB2 (118972041): protocadherin beta-2-like [K16494]
  118971948: protocadherin gamma subfamily B [K16496]
  108392751: protocadherin gamma subfamily C [K16497]
  PCDH20 (108390469): protocadherin delta 1 [K16498]
  PCDH11X (108394568): protocadherin delta 1 [K16498]
  PCDH7 (108396360): protocadherin delta 1 [K16498]
  PCDH9 (108402608): protocadherin delta 1 [K16498]
  PCDH1 (108405530): protocadherin delta 1 [K16498]
  118966997: protocadherin-10-like [K16499]
  FAT2 (108389926): protocadherin Fat 2 [K16506]
  FAT3 (108392811): protocadherin Fat 3 isoform X1 [K16506]
  FAT1 (108393498): protocadherin Fat 1 isoform X1 [K16506]
  DCHS1 (108384235): protocadherin-16/23 [K16507]
  DCHS2 (108391086): protocadherin-16/23 [K16507]
  FAT4 (108385864): protocadherin Fat 4 [K16669]
  LIMD1 (108390566): LIM domain-containing protein 1 isoform X1 [K16682]
  AJUBA (108400015): LIM domain-containing protein ajuba isoform X1 [K16682]
  WTIP (108404678): LIM domain-containing protein [K16682]
  NF2 (108389064): merlin isoform X1 [K16684]
  WWC1 (108390967): protein KIBRA [K16685]
  SAV1 (108402320): scaffold protein salvador [K16686]
  YAP1 (108409418): transcriptional coactivator YAP1 [K16687]
  WWTR1 (108396982): WW domain-containing transcription regulator protein 1 [K16820]
  ACTR2 (108392338): actin-related protein 2 isoform X1 [K17260]
  ROCK2 (108409101): rho-associated protein kinase 2 isoform X1 [K17388; EC 2.7.11.39]
  ACTR3B (108390404): actin-related protein 3B isoform X1 [K18584]
  ACTR3 (108392183): actin-related protein 3 [K18584]
  SHOC2 (108404149): leucine-rich repeat protein SHOC-2 [K19613]
  ANKRD6 (108398646): ankyrin repeat domain-containing protein 6 [K21435]
  USH1C (108404865): harmonin [K21877]
  USH1G (108387808): Usher syndrome type-1G protein [K21878]
  TMC5 (108393706): transmembrane channel-like protein [K21988]
  TMC7 (108393707): transmembrane channel-like protein [K21988]
  TMC4 (108403807): transmembrane channel-like protein [K21988]
  TMC1 (108405239): transmembrane channel-like protein [K21988]
  TMC3 (108406981): transmembrane channel-like protein [K21988]
  TMC6 (108407796): transmembrane channel-like protein [K21988]
  TMC8 (108407799): transmembrane channel-like protein [K21988]
  CDH26 (108408492): cadherin 26 [K22658]
  LIMA1 (108406539): LIM domain and actin-binding protein 1 [K23026]
  EVL (108400773): ena/VASP-like protein isoform X1 [K23487]
  CTNND2 (108392396): catenin delta-2 [K23491]
  CIB2 (108397421): calcium and integrin-binding protein 2 [K23837]
  108387192: LHFPL tetraspan subfamily member protein [K23893]
  LHFPL2 (108387313): LHFPL tetraspan subfamily member protein [K23893]
  LHFPL1 (108397901): LHFPL tetraspan subfamily member protein [K23893]
  LHFPL4 (108397939): LHFPL tetraspan subfamily member protein [K23893]
  LHFPL3 (108405802): LHFPL tetraspan subfamily member protein [K23893]
  LHFPL6 (118971247): LHFPL tetraspan subfamily member protein [K23893]
  140842984: LHFPL tetraspan subfamily member protein [K23893]
  TMIE (108402046): transmembrane inner ear expressed protein [K23907]
  PCDH19 (108400640): protocadherin-19, delta 2 [K28837]
  PKP3 (108401887): plakophilin 3 [K28841]
